Pathway: Bacterial secretion system - Oceanimonas sp. GK1
KEGG pathway oce03070
Organism: Oceanimonas sp. GK1 (Prokaryotes > Bacteria > other Gammaproteobacteria > Oceanimonas)
Genes are placed on KEGG's reference pathway by orthology. The organism may not use every step.
Class: Environmental Information Processing > Membrane transport

Gram-negative bacteria secrete a wide range of proteins whose functions include biogenesis of organelles, such as pilli and flagella, nutrient acquisition, virulence, and efflux of drugs and other toxins. Six distinct secretion systems have been shown to mediate protein export through the inner and outer membranes of Gram-negative bacteria. These pathways are highly conserved throughout the Gram-negative bacterial species. In Gram-positive bacteria, secreted proteins are commonly translocated across the single membrane by the Sec pathway or the two-arginine (Tat) pathway.

Genes:
  GU3_15565: outer membrane channel protein TolC [K12340]
  GU3_02170: general secretion pathway protein D [K02453]
  GU3_02125: type II secretion system F domain-containing protein [K02455]
  GU3_02130: general secretion pathway protein G [K02456]
  GU3_02135: general secretion pathway protein H [K02457]
  GU3_02140: general secretion pathway protein H [K02458]
  GU3_02145: general secretory pathway protein J [K02459]
  GU3_02150: general secretion pathway protein K [K02460]
  GU3_02155: general secretion pathway protein L [K02461]
  GU3_02160: General secretion pathway protein M [K02462]
  GU3_02120: general secretory pathway protein E [K02454; EC 7.4.2.8]
  GU3_06510: preprotein translocase subunit SecD [K03072]
  GU3_06515: protein-export membrane protein SecF [K03074]
  GU3_03675: preprotein translocase subunit SecE [K03073]
  GU3_07270: preprotein translocase subunit SecG [K03075]
  secY (GU3_00855): preprotein translocase subunit SecY [K03076]
  GU3_06505: preprotein translocase, YajC subunit [K03210]
  GU3_01980: inner membrane protein oxaA [K03217]
  GU3_04405: preprotein translocase, SecA subunit [K03070; EC 7.4.2.8]
  GU3_01415: cell division protein [K03110]
  GU3_01310: preprotein translocase subunit SecB [K03071]
  GU3_04690: signal recognition particle protein [K03106; EC 3.6.5.4]
  tatA (GU3_00795): twin arginine translocase protein A [K03116]
  GU3_14370: twin-arginine translocase subunit, sec-independent protein export [K03116]
  GU3_00790: sec-independent translocase [K03117]
  GU3_00785: twin arginine-targeting protein translocase TatC [K03118]
